Phosphotransferase system (PTS) - Streptococcus gwangjuensis
KEGG pathway sgw02060
Organism: Streptococcus gwangjuensis (Prokaryotes > Bacteria > Bacilli > Streptococcus)
Derived from the reference map by orthology, which does not show that the pathway is active here.
Class: Environmental Information Processing > Membrane transport

[Interactions and regulation (reference wiring, genes placed by orthology)]
* ptsP activates D7D53_04655 [ptsH] by phosphorylation.
* D7D53_04655 [ptsH] activates D7D53_01095 [scrA], the complex of D7D53_07845 [manZ]/D7D53_08740 [manZ] + D7D53_07840 [manY]/D7D53_08745 [manY] + D7D53_08735 [manXa]/D7D53_07835 [manX], the complex of D7D53_08490 [ulaA] + D7D53_08495 [ulaB] and the complex of D7D53_04710 [gatB] + D7D53_04705 [gatC] + D7D53_04715 [gatA] by phosphorylation.
* The complex of D7D53_07845 [manZ]/D7D53_08740 [manZ] + D7D53_07840 [manY]/D7D53_08745 [manY] + D7D53_08735 [manXa]/D7D53_07835 [manX] is linked to D-Mannose 6-phosphate (relation type not given).
* D7D53_01095 [scrA] is linked to Sucrose 6-phosphate (relation type not given).
* The complex of D7D53_04710 [gatB] + D7D53_04705 [gatC] + D7D53_04715 [gatA] is linked to D-Galactose 6-phosphate (relation type not given).
* The complex of D7D53_08490 [ulaA] + D7D53_08495 [ulaB] is linked to L-Ascorbate 6-phosphate (relation type not given).
* D7D53_04655 [ptsH] activates D7D53_02555 [fruA] by phosphorylation.
* D-Mannose is linked to the complex of D7D53_07845 [manZ]/D7D53_08740 [manZ] + D7D53_07840 [manY]/D7D53_08745 [manY] + D7D53_08735 [manXa]/D7D53_07835 [manX] (relation type not given).
* pfkB is linked to beta-D-Fructose 1,6-bisphosphate (relation type not given).
* Sucrose is linked to D7D53_01095 [scrA] (relation type not given).
* Ascorbate is linked to the complex of D7D53_08490 [ulaA] + D7D53_08495 [ulaB] (relation type not given).
* D-Galactose is linked to the complex of D7D53_04710 [gatB] + D7D53_04705 [gatC] + D7D53_04715 [gatA] (relation type not given).

[Genes]
* ptsP (D7D53_04650): phosphoenolpyruvate--protein phosphotransferase [K08483; EC 2.7.3.9]
* D7D53_04655: phosphocarrier protein HPr [K02784]
* D7D53_02315: PTS glucose/maltose transporter subunit IIBCA [K20108; EC 2.7.1.208]
* D7D53_01095: PTS beta-glucoside transporter subunit IIBCA [K02810; EC 2.7.1.211]
* D7D53_08735: PTS sugar transporter subunit IIA [K02793; EC 2.7.1.191]
* D7D53_07835: PTS mannose transporter subunit IIAB [K02794; EC 2.7.1.191]
* D7D53_07840: PTS mannose/fructose/sorbose transporter subunit IIC [K02795]
* D7D53_08745: PTS mannose/fructose/sorbose/N-acetylgalactosamine transporter subunit IIC [K02795]
* D7D53_07845: PTS mannose/fructose/sorbose transporter family subunit IID [K02796]
* D7D53_08740: PTS mannose/fructose/sorbose transporter family subunit IID [K02796]
* D7D53_04715: PTS sugar transporter subunit IIA [K20112; EC 2.7.1.204]
* D7D53_04710: PTS sugar transporter subunit IIB [K20113; EC 2.7.1.204]
* D7D53_04705: PTS galactitol transporter subunit IIC [K20114]
* D7D53_08495: PTS sugar transporter subunit IIB [K02822; EC 2.7.1.194]
* D7D53_08490: PTS ascorbate transporter subunit IIC [K03475]
* D7D53_02555: PTS fructose transporter subunit IIC [K02770; EC 2.7.1.202]
* pfkB (D7D53_02550): 1-phosphofructokinase [K00882; EC 2.7.1.56]
